(R)-pantothenate biosynthesis in Denitratisoma oestradiolicum

Class: Cofactor biosynthesis. Proteins placed by automatic annotation (unreviewed entries).

Sub-pathway: (R)-pantoate from 3-methyl-2-oxobutanoate
Step 1 of 2: 3-methyl-2-oxobutanoate hydroxymethyltransferase (EC 2.1.2.11). Genes: panB (DENOEST_0800, A0A6S6XT84)
  (6R)-5,10-methylene-5,6,7,8-tetrahydrofolate + 3-methyl-2-oxobutanoate + H2O = 2-dehydropantoate + (6S)-5,6,7,8-tetrahydrofolate [RHEA:11824]
Step 2 of 2: 2-dehydropantoate 2-reductase (EC 1.1.1.169). Genes: DENOEST_1214 (A0A6S6XZN1), DENOEST_1213 (A0A6S6Y7G3)
  (R)-pantoate + NADP(+) = 2-dehydropantoate + NADPH + H(+) [RHEA:16233]

Sub-pathway: beta-alanine from L-aspartate
Step 1 of 1: aspartate 1-decarboxylase (EC 4.1.1.11). Genes: panD (DENOEST_0798, A0A6S6XUX4)
  L-aspartate + H(+) = beta-alanine + CO2 [RHEA:19497]

Sub-pathway: (R)-pantothenate from (R)-pantoate and beta-alanine
Step 1 of 1: pantoate--beta-alanine ligase (AMP-forming) (EC 6.3.2.1). Genes: panC (DENOEST_0799, A0A6S6YJN3)
  (R)-pantoate + beta-alanine + ATP = (R)-pantothenate + AMP + diphosphate + H(+) [RHEA:10912]
